Organism: Taeniopygia guttata. Proteins placed by automatic annotation (unreviewed entries).

Member: tetrahydrofolate synthase (EC 6.3.2.17). Genes: FPGS (H0YZG1)
  (6S)-5,6,7,8-tetrahydrofolyl-(gamma-L-Glu)(n) + L-glutamate + ATP = (6S)-5,6,7,8-tetrahydrofolyl-(gamma-L-Glu)(n+1) + ADP + phosphate + H(+) [RHEA:10580]

Pathway: tetrahydrofolylpolyglutamate biosynthesis (cofactor biosynthesis) in Taeniopygia guttata.
